Organism: Agrobacterium bohemicum. Proteins placed by automatic annotation (unreviewed entries).

Sub-pathway: N(2)-acetyl-L-ornithine from L-glutamate
Step 1 of 4: amino-acid N-acetyltransferase (EC 2.3.1.1); glutamate N-acetyltransferase (EC 2.3.1.35). Genes: argJ (ATO67_08780, A0A135P1K9)
  L-glutamate + acetyl-CoA = N-acetyl-L-glutamate + CoA + H(+) [RHEA:24292]
  N(2)-acetyl-L-ornithine + L-glutamate = N-acetyl-L-glutamate + L-ornithine [RHEA:15349]
Step 2 of 4: acetylglutamate kinase (EC 2.7.2.8). Genes: argB (ATO67_22005, A0A135P693)
  N-acetyl-L-glutamate + ATP = N-acetyl-L-glutamyl 5-phosphate + ADP [RHEA:14629]
Step 3 of 4: N-acetyl-gamma-glutamyl-phosphate reductase (EC 1.2.1.38). Genes: argC (ATO67_02085, A0A135P671)
  N-acetyl-L-glutamate 5-semialdehyde + phosphate + NADP(+) = N-acetyl-L-glutamyl 5-phosphate + NADPH + H(+) [RHEA:21588]
Step 4 of 4: acetylornithine transaminase (EC 2.6.1.11). Genes: argD (ATO67_11885, A0A135NZX9)
  N(2)-acetyl-L-ornithine + 2-oxoglutarate = N-acetyl-L-glutamate 5-semialdehyde + L-glutamate [RHEA:18049]

Sub-pathway: carbamoyl phosphate from bicarbonate
Step 1 of 1: carbamoyl-phosphate synthase (glutamine-hydrolyzing) (EC 6.3.5.5). Genes: carA (ATO67_04845, A0A135P423)
  hydrogencarbonate + L-glutamine + 2 ATP + H2O = carbamoyl phosphate + L-glutamate + 2 ADP + phosphate + 2 H(+) [RHEA:18633]
  L-glutamine + H2O = L-glutamate + NH4(+) [RHEA:15889]
Step 1 of 1: carbamoyl-phosphate synthase (glutamine-hydrolyzing) (EC 6.3.5.5); carbamoyl-phosphate synthase (ammonia) (EC 6.3.4.16). Genes: carB (ATO67_04815, A0A135P3E5)
  hydrogencarbonate + L-glutamine + 2 ATP + H2O = carbamoyl phosphate + L-glutamate + 2 ADP + phosphate + 2 H(+) [RHEA:18633]
  hydrogencarbonate + NH4(+) + 2 ATP = carbamoyl phosphate + 2 ADP + phosphate + 2 H(+) [RHEA:18029]

Sub-pathway: L-arginine from L-ornithine and carbamoyl phosphate
Step 2 of 3: argininosuccinate synthase (EC 6.3.4.5). Genes: argG (ATO67_06985, A0A135P2G7)
  L-citrulline + L-aspartate + ATP = 2-(N(omega)-L-arginino)succinate + AMP + diphosphate + H(+) [RHEA:10932]
Step 3 of 3: argininosuccinate lyase (EC 4.3.2.1). Genes: argH (ATO67_09320, A0A135P097)
  2-(N(omega)-L-arginino)succinate = fumarate + L-arginine [RHEA:24020]

Pathway: L-arginine biosynthesis (amino-acid biosynthesis) in Agrobacterium bohemicum.
